# Cell wall organisation > cell wall proteins > hydroxyproline-rich glycoprotein activities > extensin activities > extensin glycosylation > extensin beta-1,3-arabinofuranosyltransferase (XEG113)

Organism: Quercus lobata
Source: MapMan bin assignment (PLAZA 5.0)

Genes assigned to this bin (1):
- QL12p003762

Identifier: 21.4.1.3.3.3
Parent bin: Cell wall organisation > cell wall proteins > hydroxyproline-rich glycoprotein activities > extensin activities > extensin glycosylation
